Lipid metabolism > fatty acid biosynthesis > mitochondrial fatty acid synthase (mtFAS) system > malonyl-CoA synthetase (mtMCS)
Setaria italica, MapMan bin assignment (PLAZA 5.0)

Identifier: 5.1.5.3
Parent bin: Lipid metabolism > fatty acid biosynthesis > mitochondrial fatty acid synthase (mtFAS) system

Genes assigned to this bin (1):
- Seita.5G326700
